Pathway: Fatty acid biosynthesis - Salinivibrio costicola
KEGG pathway scot00061
Organism: Salinivibrio costicola (Prokaryotes > Bacteria > other Gammaproteobacteria > Salinivibrio)
Genes are placed on KEGG's reference pathway by orthology. The organism may not use every step.
Class: Metabolism > Lipid metabolism

[Fatty acid biosynthesis, elongation (module M00083, complete in this genome)]
1) Acetyl-[acyl-carrier protein] + Malonyl-[acyl-carrier protein] => Acetoacetyl-[acp]. Acetyl-[acyl-carrier protein] + Malonyl-[acyl-carrier protein] <=> Acetoacetyl-[acp] + CO2 + Acyl-carrier protein (R04355, EC 2.3.1.179, 2.3.1.41). Catalysed by 3-oxoacyl-[acyl-carrier-protein] synthase I: fabB (HBA18_10010); 3-oxoacyl-[acyl-carrier-protein] synthase II: fabF (HBA18_08750).
2) Acetoacetyl-[acp] <=> (3R)-3-Hydroxybutanoyl-[acyl-carrier protein]. (3R)-3-Hydroxybutanoyl-[acyl-carrier protein] + NADP+ <=> Acetoacetyl-[acp] + NADPH + H+ (R04533, EC 1.1.1.100). Catalysed by 3-oxoacyl-[acyl-carrier protein] reductase: fabG (HBA18_08760), fabG (HBA18_15490).
3) (3R)-3-Hydroxybutanoyl-[acyl-carrier protein] <=> But-2-enoyl-[acyl-carrier protein]. (3R)-3-Hydroxybutanoyl-[acyl-carrier protein] <=> But-2-enoyl-[acyl-carrier protein] + H2O (R04428, EC 4.2.1.59). Catalysed by 3-hydroxyacyl-[acyl-carrier protein] dehydratase / trans-2-decenoyl-[acyl-carrier protein] isomerase: fabA (HBA18_06960); 3-hydroxyacyl-[acyl-carrier-protein] dehydratase: fabZ (HBA18_03480).
4) But-2-enoyl-[acyl-carrier protein] <=> Butyryl-[acp]. Butyryl-[acp] + NAD+ <=> But-2-enoyl-[acyl-carrier protein] + NADH + H+ (R04429, EC 1.3.1.9). Catalysed by enoyl-[acyl-carrier protein] reductase I: fabI (HBA18_15520); enoyl-[acyl-carrier protein] reductase / trans-2-enoyl-CoA reductase (NAD+): HBA18_05435. Alternatively: Butyryl-[acp] + NADP+ <=> But-2-enoyl-[acyl-carrier protein] + NADPH + H+ (R04430, EC 1.3.1.10). Catalysed by enoyl-[acyl-carrier protein] reductase I: fabI.
5) Butyryl-[acp] + Malonyl-[acyl-carrier protein] => 3-Oxohexanoyl-[acp]. Butyryl-[acp] + Malonyl-[acyl-carrier protein] <=> 3-Oxohexanoyl-[acp] + CO2 + Acyl-carrier protein (R04952, EC 2.3.1.179, 2.3.1.41). Catalysed by 3-oxoacyl-[acyl-carrier-protein] synthase I: fabB; 3-oxoacyl-[acyl-carrier-protein] synthase II: fabF.
6) 3-Oxohexanoyl-[acp] <=> (3R)-3-Hydroxyhexanoyl-[acyl-carrier protein]. (3R)-3-Hydroxyhexanoyl-[acyl-carrier protein] + NADP+ <=> 3-Oxohexanoyl-[acp] + NADPH + H+ (R04953, EC 1.1.1.100). Catalysed by 3-oxoacyl-[acyl-carrier protein] reductase: fabG.
7) (3R)-3-Hydroxyhexanoyl-[acyl-carrier protein] <=> trans-Hex-2-enoyl-[acp]. (3R)-3-Hydroxyhexanoyl-[acyl-carrier protein] <=> trans-Hex-2-enoyl-[acp] + H2O (R04954, EC 4.2.1.59). Catalysed by 3-hydroxyacyl-[acyl-carrier protein] dehydratase / trans-2-decenoyl-[acyl-carrier protein] isomerase: fabA; 3-hydroxyacyl-[acyl-carrier-protein] dehydratase: fabZ.
8) trans-Hex-2-enoyl-[acp] <=> Hexanoyl-[acp]. Hexanoyl-[acp] + NAD+ <=> trans-Hex-2-enoyl-[acp] + NADH + H+ (R04955, EC 1.3.1.9). Catalysed by enoyl-[acyl-carrier protein] reductase I: fabI; enoyl-[acyl-carrier protein] reductase / trans-2-enoyl-CoA reductase (NAD+): HBA18_05435. Alternatively: Hexanoyl-[acp] + NADP+ <=> trans-Hex-2-enoyl-[acp] + NADPH + H+ (R04956, EC 1.3.1.10). Catalysed by enoyl-[acyl-carrier protein] reductase I: fabI.
9) Hexanoyl-[acp] + Malonyl-[acyl-carrier protein] => 3-Oxooctanoyl-[acp]. Hexanoyl-[acp] + Malonyl-[acyl-carrier protein] <=> 3-Oxooctanoyl-[acp] + CO2 + Acyl-carrier protein (R04957, EC 2.3.1.179, 2.3.1.41). Catalysed by 3-oxoacyl-[acyl-carrier-protein] synthase I: fabB; 3-oxoacyl-[acyl-carrier-protein] synthase II: fabF.
10) 3-Oxooctanoyl-[acp] <=> (3R)-3-Hydroxyoctanoyl-[acyl-carrier protein]. (3R)-3-Hydroxyoctanoyl-[acyl-carrier protein] + NADP+ <=> 3-Oxooctanoyl-[acp] + NADPH + H+ (R04536, EC 1.1.1.100). Catalysed by 3-oxoacyl-[acyl-carrier protein] reductase: fabG.
11) (3R)-3-Hydroxyoctanoyl-[acyl-carrier protein] <=> trans-Oct-2-enoyl-[acp]. (3R)-3-Hydroxyoctanoyl-[acyl-carrier protein] <=> trans-Oct-2-enoyl-[acp] + H2O (R04537, EC 4.2.1.59). Catalysed by 3-hydroxyacyl-[acyl-carrier protein] dehydratase / trans-2-decenoyl-[acyl-carrier protein] isomerase: fabA; 3-hydroxyacyl-[acyl-carrier-protein] dehydratase: fabZ.
12) trans-Oct-2-enoyl-[acp] <=> Octanoyl-[acp]. Octanoyl-[acp] + NAD+ <=> trans-Oct-2-enoyl-[acp] + NADH + H+ (R04958, EC 1.3.1.9). Catalysed by enoyl-[acyl-carrier protein] reductase I: fabI; enoyl-[acyl-carrier protein] reductase / trans-2-enoyl-CoA reductase (NAD+): HBA18_05435. Alternatively: Octanoyl-[acp] + NADP+ <=> trans-Oct-2-enoyl-[acp] + NADPH + H+ (R04959, EC 1.3.1.10). Catalysed by enoyl-[acyl-carrier protein] reductase I: fabI.
13) Octanoyl-[acp] + Malonyl-[acyl-carrier protein] => 3-Oxodecanoyl-[acp]. Octanoyl-[acp] + Malonyl-[acyl-carrier protein] <=> 3-Oxodecanoyl-[acp] + CO2 + Acyl-carrier protein (R04960, EC 2.3.1.179, 2.3.1.41). Catalysed by 3-oxoacyl-[acyl-carrier-protein] synthase I: fabB; 3-oxoacyl-[acyl-carrier-protein] synthase II: fabF.
14) 3-Oxodecanoyl-[acp] <=> (3R)-3-Hydroxydecanoyl-[acyl-carrier protein]. (3R)-3-Hydroxydecanoyl-[acyl-carrier protein] + NADP+ <=> 3-Oxodecanoyl-[acp] + NADPH (R04534, EC 1.1.1.100). Catalysed by 3-oxoacyl-[acyl-carrier protein] reductase: fabG.
15) (3R)-3-Hydroxydecanoyl-[acyl-carrier protein] <=> trans-Dec-2-enoyl-[acp]. (3R)-3-Hydroxydecanoyl-[acyl-carrier protein] <=> trans-Dec-2-enoyl-[acp] + H2O (R04535, EC 4.2.1.59). Catalysed by 3-hydroxyacyl-[acyl-carrier protein] dehydratase / trans-2-decenoyl-[acyl-carrier protein] isomerase: fabA; 3-hydroxyacyl-[acyl-carrier-protein] dehydratase: fabZ.
16) trans-Dec-2-enoyl-[acp] <=> Decanoyl-[acp]. Decanoyl-[acp] + NAD+ <=> trans-Dec-2-enoyl-[acp] + NADH + H+ (R04961, EC 1.3.1.9). Catalysed by enoyl-[acyl-carrier protein] reductase I: fabI; enoyl-[acyl-carrier protein] reductase / trans-2-enoyl-CoA reductase (NAD+): HBA18_05435. Alternatively: Decanoyl-[acp] + NADP+ <=> trans-Dec-2-enoyl-[acp] + NADPH + H+ (R04962, EC 1.3.1.10). Catalysed by enoyl-[acyl-carrier protein] reductase I: fabI.
17) Decanoyl-[acp] + Malonyl-[acyl-carrier protein] => 3-Oxododecanoyl-[acp]. Decanoyl-[acp] + Malonyl-[acyl-carrier protein] <=> 3-Oxododecanoyl-[acp] + CO2 + Acyl-carrier protein (R04963, EC 2.3.1.179, 2.3.1.41). Catalysed by 3-oxoacyl-[acyl-carrier-protein] synthase I: fabB; 3-oxoacyl-[acyl-carrier-protein] synthase II: fabF.
18) 3-Oxododecanoyl-[acp] <=> (3R)-3-Hydroxydodecanoyl-[acyl-carrier protein]. (3R)-3-Hydroxydodecanoyl-[acyl-carrier protein] + NADP+ <=> 3-Oxododecanoyl-[acp] + NADPH + H+ (R04964, EC 1.1.1.100). Catalysed by 3-oxoacyl-[acyl-carrier protein] reductase: fabG.
19) (3R)-3-Hydroxydodecanoyl-[acyl-carrier protein] <=> trans-Dodec-2-enoyl-[acp]. (3R)-3-Hydroxydodecanoyl-[acyl-carrier protein] <=> trans-Dodec-2-enoyl-[acp] + H2O (R04965, EC 4.2.1.59). Catalysed by 3-hydroxyacyl-[acyl-carrier protein] dehydratase / trans-2-decenoyl-[acyl-carrier protein] isomerase: fabA; 3-hydroxyacyl-[acyl-carrier-protein] dehydratase: fabZ.
20) trans-Dodec-2-enoyl-[acp] <=> Dodecanoyl-[acyl-carrier protein]. Dodecanoyl-[acyl-carrier protein] + NAD+ <=> trans-Dodec-2-enoyl-[acp] + NADH + H+ (R04724, EC 1.3.1.9). Catalysed by enoyl-[acyl-carrier protein] reductase I: fabI; enoyl-[acyl-carrier protein] reductase / trans-2-enoyl-CoA reductase (NAD+): HBA18_05435. Alternatively: Dodecanoyl-[acyl-carrier protein] + NADP+ <=> trans-Dodec-2-enoyl-[acp] + NADPH + H+ (R04725, EC 1.3.1.10). Catalysed by enoyl-[acyl-carrier protein] reductase I: fabI.
21) Dodecanoyl-[acyl-carrier protein] + Malonyl-[acyl-carrier protein] => 3-Oxotetradecanoyl-[acp]. Dodecanoyl-[acyl-carrier protein] + Malonyl-[acyl-carrier protein] <=> 3-Oxotetradecanoyl-[acp] + CO2 + Acyl-carrier protein (R04726, EC 2.3.1.179, 2.3.1.41). Catalysed by 3-oxoacyl-[acyl-carrier-protein] synthase I: fabB; 3-oxoacyl-[acyl-carrier-protein] synthase II: fabF.
22) 3-Oxotetradecanoyl-[acp] <=> (3R)-3-Hydroxytetradecanoyl-[acyl-carrier protein]. (3R)-3-Hydroxytetradecanoyl-[acyl-carrier protein] + NADP+ <=> 3-Oxotetradecanoyl-[acp] + NADPH + H+ (R04566, EC 1.1.1.100). Catalysed by 3-oxoacyl-[acyl-carrier protein] reductase: fabG.
23) (3R)-3-Hydroxytetradecanoyl-[acyl-carrier protein] <=> trans-Tetradec-2-enoyl-[acp]. (3R)-3-Hydroxytetradecanoyl-[acyl-carrier protein] <=> trans-Tetradec-2-enoyl-[acp] + H2O (R04568, EC 4.2.1.59). Catalysed by 3-hydroxyacyl-[acyl-carrier protein] dehydratase / trans-2-decenoyl-[acyl-carrier protein] isomerase: fabA; 3-hydroxyacyl-[acyl-carrier-protein] dehydratase: fabZ.
24) trans-Tetradec-2-enoyl-[acp] <=> Tetradecanoyl-[acp]. Tetradecanoyl-[acp] + NAD+ <=> trans-Tetradec-2-enoyl-[acp] + NADH + H+ (R04966, EC 1.3.1.9). Catalysed by enoyl-[acyl-carrier protein] reductase I: fabI; enoyl-[acyl-carrier protein] reductase / trans-2-enoyl-CoA reductase (NAD+): HBA18_05435. Alternatively: Tetradecanoyl-[acp] + NADP+ <=> trans-Tetradec-2-enoyl-[acp] + NADPH + H+ (R04967, EC 1.3.1.10). Catalysed by enoyl-[acyl-carrier protein] reductase I: fabI.
25) Tetradecanoyl-[acp] + Malonyl-[acyl-carrier protein] => 3-Oxohexadecanoyl-[acp]. Tetradecanoyl-[acp] + Malonyl-[acyl-carrier protein] <=> 3-Oxohexadecanoyl-[acp] + CO2 + Acyl-carrier protein (R04968, EC 2.3.1.179, 2.3.1.41). Catalysed by 3-oxoacyl-[acyl-carrier-protein] synthase I: fabB; 3-oxoacyl-[acyl-carrier-protein] synthase II: fabF.
26) 3-Oxohexadecanoyl-[acp] <=> (3R)-3-Hydroxypalmitoyl-[acyl-carrier protein]. (3R)-3-Hydroxypalmitoyl-[acyl-carrier protein] + NADP+ <=> 3-Oxohexadecanoyl-[acp] + NADPH + H+ (R04543, EC 1.1.1.100). Catalysed by 3-oxoacyl-[acyl-carrier protein] reductase: fabG.
27) (3R)-3-Hydroxypalmitoyl-[acyl-carrier protein] <=> trans-Hexadec-2-enoyl-[acp]. (3R)-3-Hydroxypalmitoyl-[acyl-carrier protein] <=> trans-Hexadec-2-enoyl-[acp] + H2O (R04544, EC 4.2.1.59). Catalysed by 3-hydroxyacyl-[acyl-carrier protein] dehydratase / trans-2-decenoyl-[acyl-carrier protein] isomerase: fabA; 3-hydroxyacyl-[acyl-carrier-protein] dehydratase: fabZ.
28) trans-Hexadec-2-enoyl-[acp] <=> Hexadecanoyl-[acp]. Hexadecanoyl-[acp] + NAD+ <=> trans-Hexadec-2-enoyl-[acp] + NADH + H+ (R04969, EC 1.3.1.9). Catalysed by enoyl-[acyl-carrier protein] reductase I: fabI; enoyl-[acyl-carrier protein] reductase / trans-2-enoyl-CoA reductase (NAD+): HBA18_05435. Alternatively: Hexadecanoyl-[acp] + NADP+ <=> trans-Hexadec-2-enoyl-[acp] + NADPH + H+ (R04970, EC 1.3.1.10). Catalysed by enoyl-[acyl-carrier protein] reductase I: fabI.

[Fatty acid biosynthesis, initiation (module M00082, complete in this genome)]
1) Acetyl-CoA <=> Malonyl-CoA. ATP + Acetyl-CoA + HCO3- <=> ADP + Orthophosphate + Malonyl-CoA (R00742, EC 6.4.1.2). Catalysed by acetyl-CoA carboxylase, biotin carboxylase subunit: accC (HBA18_12545); acetyl-CoA carboxylase carboxyl transferase subunit alpha: accA (HBA18_03505); acetyl-CoA carboxylase carboxyl transferase subunit beta: HBA18_09985; acetyl-CoA carboxylase biotin carboxyl carrier protein: HBA18_12540.
2) Malonyl-CoA => Malonyl-[acyl-carrier protein]. Malonyl-CoA + Acyl-carrier protein <=> CoA + Malonyl-[acyl-carrier protein] (R01626, EC 2.3.1.39). Catalysed by [acyl-carrier-protein] S-malonyltransferase: fabD (HBA18_08765).
3) From the substrate of step 1: Acetyl-CoA => Acetyl-[acyl-carrier protein]. Reaction R01624. No gene is listed for this step.
4) Acetyl-[acyl-carrier protein] + Malonyl-[acyl-carrier protein] => Acetoacetyl-[acp]. Reaction R04355 (fabB, fabF), as in step 1 of module M00083.
* Alternative to steps 3-4: Acetyl-CoA + Malonyl-[acyl-carrier protein] => Acetoacetyl-[acp]. Acetyl-CoA + Malonyl-[acyl-carrier protein] <=> Acetoacetyl-[acp] + CoA + CO2 (R10707, EC 2.3.1.180). Catalysed by 3-oxoacyl-[acyl-carrier-protein] synthase III: HBA18_07095, HBA18_08770.

[Further reactions]
* Hexadecanoic acid => Palmitoyl-CoA. ATP + Hexadecanoic acid + CoA <=> AMP + Palmitoyl-CoA + Diphosphate (R01280, EC 6.2.1.3). Catalysed by long-chain-fatty-acid---CoA ligase: fadD (HBA18_05055), HBA18_11765, HBA18_14960.
* Acyl-[acyl-carrier protein] + Malonyl-[acyl-carrier protein] => 3-Oxoacyl-[acyl-carrier protein]. Acyl-[acyl-carrier protein] + Malonyl-[acyl-carrier protein] <=> 3-Oxoacyl-[acyl-carrier protein] + CO2 + Acyl-carrier protein (R02768, EC 2.3.1.179, 2.3.1.41). Catalysed by 3-oxoacyl-[acyl-carrier-protein] synthase I: fabB; 3-oxoacyl-[acyl-carrier-protein] synthase II: fabF.
* 3-Oxoacyl-[acyl-carrier protein] <=> (3R)-3-Hydroxyacyl-[acyl-carrier protein]. (3R)-3-Hydroxyacyl-[acyl-carrier protein] + NADP+ <=> 3-Oxoacyl-[acyl-carrier protein] + NADPH + H+ (R02767, EC 1.1.1.100). Catalysed by 3-oxoacyl-[acyl-carrier protein] reductase: fabG.
* (3R)-3-Hydroxyacyl-[acyl-carrier protein] <=> trans-2,3-Dehydroacyl-[acyl-carrier protein]. (3R)-3-Hydroxyacyl-[acyl-carrier protein] <=> trans-2,3-Dehydroacyl-[acyl-carrier protein] + H2O (R10208, EC 4.2.1.59). Catalysed by 3-hydroxyacyl-[acyl-carrier protein] dehydratase / trans-2-decenoyl-[acyl-carrier protein] isomerase: fabA; 3-hydroxyacyl-[acyl-carrier-protein] dehydratase: fabZ.
* trans-2,3-Dehydroacyl-[acyl-carrier protein] <=> Acyl-[acyl-carrier protein]. Acyl-[acyl-carrier protein] + NAD+ <=> trans-2,3-Dehydroacyl-[acyl-carrier protein] + NADH + H+ (R01403, EC 1.3.1.9). Catalysed by enoyl-[acyl-carrier protein] reductase I: fabI; enoyl-[acyl-carrier protein] reductase / trans-2-enoyl-CoA reductase (NAD+): HBA18_05435.
* trans-2,3-Dehydroacyl-[acyl-carrier protein] <=> Acyl-[acyl-carrier protein]. Acyl-[acyl-carrier protein] + NADP+ <=> trans-2,3-Dehydroacyl-[acyl-carrier protein] + NADPH + H+ (R01404, EC 1.3.1.10). Catalysed by enoyl-[acyl-carrier protein] reductase I: fabI.
* Hexadecanoyl-[acp] + Malonyl-[acyl-carrier protein] => 3-Oxostearoyl-[acp]. Hexadecanoyl-[acp] + Malonyl-[acyl-carrier protein] <=> 3-Oxostearoyl-[acp] + Acyl-carrier protein + CO2 (R07762, EC 2.3.1.179, 2.3.1.41). Catalysed by 3-oxoacyl-[acyl-carrier-protein] synthase I: fabB; 3-oxoacyl-[acyl-carrier-protein] synthase II: fabF.
* 3-Oxostearoyl-[acp] <=> (3R)-3-Hydroxyoctadecanoyl-[acyl-carrier protein]. 3-Oxostearoyl-[acp] + NADPH + H+ <=> (3R)-3-Hydroxyoctadecanoyl-[acyl-carrier protein] + NADP+ (R07763, EC 1.1.1.100). Catalysed by 3-oxoacyl-[acyl-carrier protein] reductase: fabG.
* (3R)-3-Hydroxyoctadecanoyl-[acyl-carrier protein] <=> (2E)-Octadecenoyl-[acp]. (3R)-3-Hydroxyoctadecanoyl-[acyl-carrier protein] <=> (2E)-Octadecenoyl-[acp] + H2O (R07764, EC 2.3.1.-, 4.2.1.-). Catalysed by 3-hydroxyacyl-[acyl-carrier-protein] dehydratase: fabZ.
* (2E)-Octadecenoyl-[acp] <=> Octadecanoyl-[acyl-carrier protein]. (2E)-Octadecenoyl-[acp] + NADH + H+ <=> Octadecanoyl-[acyl-carrier protein] + NAD+ (R07765, EC 1.3.1.9). Catalysed by enoyl-[acyl-carrier protein] reductase I: fabI.
* trans-Dec-2-enoyl-[acp] <=> cis-Dec-3-enoyl-[acp] (R07639, EC 5.3.3.14). Catalysed by 3-hydroxyacyl-[acyl-carrier protein] dehydratase / trans-2-decenoyl-[acyl-carrier protein] isomerase: fabA.
* Long-chain fatty acid => Long-chain acyl-CoA. ATP + Long-chain fatty acid + CoA <=> AMP + Diphosphate + Long-chain acyl-CoA (R00390, EC 6.2.1.3). Catalysed by long-chain-fatty-acid---CoA ligase: fadD, HBA18_11765, HBA18_14960.

[Compounds on the reference map, across all species]
Acetyl-CoA; Malonyl-CoA; Palmitoyl-CoA; Acyl-[acyl-carrier protein]; Acyl-carrier protein; Hexadecanoic acid; Malonate; Long-chain fatty acid; 3-Oxoacyl-[acyl-carrier protein]; trans-2,3-Dehydroacyl-[acyl-carrier protein]; (9Z)-Octadecenoic acid; Oleoyl-[acyl-carrier protein]; Malonyl-[acyl-carrier protein]; (3R)-3-Hydroxyacyl-[acyl-carrier protein]; Octadecanoic acid; Decanoic acid; Dodecanoic acid; Long-chain acyl-CoA; Acetyl-[acyl-carrier protein]; Octadecanoyl-[acyl-carrier protein]; cis-Dec-3-enoyl-[acp]; But-2-enoyl-[acyl-carrier protein]; (3R)-3-Hydroxybutanoyl-[acyl-carrier protein]; (3R)-3-Hydroxydecanoyl-[acyl-carrier protein]; (3R)-3-Hydroxyoctanoyl-[acyl-carrier protein]; (3R)-3-Hydroxypalmitoyl-[acyl-carrier protein]; (3R)-3-Hydroxytetradecanoyl-[acyl-carrier protein]; Dodecanoyl-[acyl-carrier protein]; Acetoacetyl-[acp]; Butyryl-[acp]; 3-Oxohexanoyl-[acp]; (3R)-3-Hydroxyhexanoyl-[acyl-carrier protein]; trans-Hex-2-enoyl-[acp]; Hexanoyl-[acp]; 3-Oxooctanoyl-[acp]; trans-Oct-2-enoyl-[acp]; Octanoyl-[acp]; 3-Oxodecanoyl-[acp]; trans-Dec-2-enoyl-[acp]; Decanoyl-[acp]; 3-Oxododecanoyl-[acp]; (3R)-3-Hydroxydodecanoyl-[acyl-carrier protein]; trans-Dodec-2-enoyl-[acp]; 3-Oxotetradecanoyl-[acp]; trans-Tetradec-2-enoyl-[acp]; Tetradecanoyl-[acp]; 3-Oxohexadecanoyl-[acp]; trans-Hexadec-2-enoyl-[acp]; Hexadecanoyl-[acp]; Octanoic acid; Tetradecanoic acid; (9Z)-Hexadecenoic acid; 3-Oxostearoyl-[acp]; (3R)-3-Hydroxyoctadecanoyl-[acyl-carrier protein]; (2E)-Octadecenoyl-[acp]; Hexadecenoyl-[acyl-carrier protein]; Long-chain acyl-[acyl-carrier protein]; n-7 Unsaturated acyl-[acyl-carrier protein]

[Modules complete in this genome]
* beta-Oxidation, acyl-CoA synthesis (M00086)
* Fatty acid biosynthesis, initiation (M00082)
* Fatty acid biosynthesis, elongation (M00083)

[Related pathways]
* Citrate cycle (TCA cycle); Fatty acid degradation; Mycolic acid biosynthesis; beta-Alanine metabolism; Glycerolipid metabolism; Glycerophospholipid metabolism; Pyruvate metabolism; Lipoic acid metabolism
